# Lipid metabolism > phytosterols > phytosterol conjugation > phytosterol esterification > acyl-CoA:cholesterol acyltransferase

Organism: Arabidopsis thaliana
Source: MapMan bin assignment (Mercator4 X4, Ensembl Plants 39)

Genes assigned to this bin (12):
- AT1G34490 (MBOAT (membrane bound O-acyl transferase) family protein)
- AT5G51420 (long-chain-alcohol O-fatty-acyltransferase family protein / wax synthase family protein)
- AT5G55340 (MBOAT (membrane bound O-acyl transferase) family protein)
- AT5G55350 (MBOAT (membrane bound O-acyl transferase) family protein)
- ASAT1 (acyl-CoA sterol acyl transferase 1)
- AT5G55330 (MBOAT (membrane bound O-acyl transferase) family protein)
- AT5G55380 (MBOAT (membrane bound O-acyl transferase) family protein)
- AT5G55370 (MBOAT (membrane bound O-acyl transferase) family protein)
- AT1G34500 (MBOAT (membrane bound O-acyl transferase) family protein)
- AT5G55360 (MBOAT (membrane bound O-acyl transferase) family protein)
- AT1G34520 (MBOAT (membrane bound O-acyl transferase) family protein)
- AT5G55320 (MBOAT (membrane bound O-acyl transferase) family protein)

Identifier: 5.5.2.3.2
Parent bin: Lipid metabolism > phytosterols > phytosterol conjugation > phytosterol esterification
